FMN biosynthesis in Cucurbita moschata

Class: Cofactor biosynthesis. Proteins placed by automatic annotation (unreviewed entries).

Other members. Genes: LOC111434161 (A0A6J1EH72)
